Organism: Avicennia marina
Source: MapMan bin assignment (PLAZA 5.0)

Handover factor (1):
MSTRG.15162

Stromal sorting factor (1):
MSTRG.1632

SRP43-SRP54 transit complex (3):
MSTRG.28026, MSTRG.26635, MSTRG.10373

Receptor (1):
MSTRG.4872

Insertase (2):
MSTRG.21191, MSTRG.7959

MapMan bin: Protein translocation > chloroplast > thylakoid membrane SRP insertion system
Identifier: 23.1.7
Parent bin: Protein translocation > chloroplast
Child terms with annotated genes: Protein translocation > chloroplast > thylakoid membrane SRP insertion system > TIC-to-SRP handover factor (LTD) (1); Protein translocation > chloroplast > thylakoid membrane SRP insertion system > stromal sorting factor (STIC2) (1); Protein translocation > chloroplast > thylakoid membrane SRP insertion system > SRP43-SRP54 transit complex (3); Protein translocation > chloroplast > thylakoid membrane SRP insertion system > SRP receptor protein (cpFtsY) (1); Protein translocation > chloroplast > thylakoid membrane SRP insertion system > membrane insertase (ALB3/ALB4) (2)
